Biotin biosynthesis in Pusillimonas minor

Class: Cofactor biosynthesis. Proteins placed by automatic annotation (unreviewed entries).

Sub-pathway: 7,8-diaminononanoate from 8-amino-7-oxononanoate (SAM route)
Step 1 of 1: adenosylmethionine--8-amino-7-oxononanoate transaminase (EC 2.6.1.62). Genes: bioA (GTU67_11070, A0A842HQ46)
  (8S)-8-amino-7-oxononanoate + S-adenosyl-L-methionine = S-adenosyl-4-methylsulfanyl-2-oxobutanoate + (7R,8S)-7,8-diammoniononanoate [RHEA:16861]

Sub-pathway: biotin from 7,8-diaminononanoate
Step 1 of 2: dethiobiotin synthase (EC 6.3.3.3). Genes: bioD (GTU67_11080, A0A842HNI5)
  (7R,8S)-7,8-diammoniononanoate + CO2 + ATP = (4R,5S)-dethiobiotin + ADP + phosphate + 3 H(+) [RHEA:15805]
Step 2 of 2: biotin synthase (EC 2.8.1.6). Genes: bioB (GTU67_07085, A0A842HMY4)
  (4R,5S)-dethiobiotin + (sulfur carrier)-SH + 2 reduced [2Fe-2S]-[ferredoxin] + 2 S-adenosyl-L-methionine = (sulfur carrier)-H + biotin + 2 5'-deoxyadenosine + 2 L-methionine + 2 oxidized [2Fe-2S]-[ferredoxin] [RHEA:22060]

Not placed at a step:
Member: 8-amino-7-oxononanoate synthase (EC 2.3.1.47). Genes: bioF (GTU67_11075, A0A842HS28)
  6-carboxyhexanoyl-[ACP] + L-alanine + H(+) = (8S)-8-amino-7-oxononanoate + holo-[ACP] + CO2 [RHEA:42288]
